Fatty acid beta-oxidation in Vibrio vulnificus CMCP6

Class: Lipid metabolism. Proteins placed by automatic annotation (unreviewed entries).

Member: long-chain-acyl-CoA dehydrogenase (EC 1.3.8.8); medium-chain acyl-CoA dehydrogenase (EC 1.3.8.7). Genes: VV1_1896 (A0A3Q0L4I7), VV1_2831 (A0A3Q0L6I8)
  a long-chain 2,3-saturated fatty acyl-CoA + oxidized [electron-transfer flavoprotein] + H(+) = a long-chain (2E)-enoyl-CoA + reduced [electron-transfer flavoprotein] [RHEA:17721]
  a medium-chain 2,3-saturated fatty acyl-CoA + oxidized [electron-transfer flavoprotein] + H(+) = a medium-chain (2E)-enoyl-CoA + reduced [electron-transfer flavoprotein] [RHEA:14477]
